MapMan bin: nucleotide metabolism > synthesis
Species: Eucalyptus grandis
Database: MapMan bin assignment (MapMan 3, Phytozome 201)
Identifier: 23.1
Parent bin: nucleotide metabolism
Child terms with annotated genes: nucleotide metabolism > synthesis > pyrimidine (16); nucleotide metabolism > synthesis > purine (29); nucleotide metabolism > synthesis > PRS-PP (2)

nucleotide metabolism > synthesis > pyrimidine (16):
dctp, cdp, atp, ctp, cytidine, LOC104419883, adp, LOC104426803, LOC104455942, thymidine, cmp, adenine, LOC104445847, adenosine, LOC104448691, amp

nucleotide metabolism > synthesis > purine (29):
dihydroorotate, EUGRSUZ_A00697, EUGRSUZ_A00699, EUGRSUZ_A00705, EUGRSUZ_I02775, EUGRSUZ_L01257, EUGRSUZ_L03298, gdp, gmp, gtp, guanine, guanosine, inosine, LOC104419467, LOC104420871, LOC104421141, LOC104428377, LOC104430688, LOC104430759, LOC104432108, LOC104432451, LOC104441416, LOC104445102, LOC104445343, orotate,
udp, ump, uridine, utp

nucleotide metabolism > synthesis > PRS-PP (2):
- LOC104441843 (ribose-phosphate pyrophosphokinase 4)
- LOC104444513 (ribose-phosphate pyrophosphokinase 1)
